Oxidoreductases: acting on the CH-OH group of donors (EC 1.1) in the metabolic network rhea_SYNY3 of Synechocystis sp. (strain ATCC 27184 / PCC 6803 / Kazusa)

- phosphogluconate dehydrogenase (NADP(+)-dependent, decarboxylating): NADP(+) + 6-phospho-D-gluconate <=> NADPH + CO2 + D-ribulose 5-phosphate [generic compartment 1]. Genes: gnd. EC 1.1.1.44
- histidinol dehydrogenase: L-histidine + 2 NADH + 3 H(+) <=> L-histidinol + 2 NAD(+) + H2O [generic compartment 1]. Genes: hisD. EC 1.1.1.23
- homoserine dehydrogenase: NADP(+) + L-homoserine <=> NADPH + H(+) + L-aspartate 4-semialdehyde [generic compartment 1]. Genes: hom. EC 1.1.1.3
- homoserine dehydrogenase: NADH + H(+) + L-aspartate 4-semialdehyde <=> NAD(+) + L-homoserine [generic compartment 1]. Genes: hom. EC 1.1.1.3
- phosphoglycerate dehydrogenase: NADH + H(+) + 3-phosphooxypyruvate <=> NAD(+) + (2R)-3-phosphoglycerate [generic compartment 1]. Genes: serA. EC 1.1.1.95
- shikimate dehydrogenase (NADP(+)): NADP(+) + shikimate <=> NADPH + H(+) + 3-dehydroshikimate [generic compartment 1]. Genes: aroE. EC 1.1.1.25
- 4-hydroxythreonine-4-phosphate dehydrogenase: 3-amino-2-oxopropyl phosphate + NADH + CO2 <=> NAD(+) + 4-(phosphooxy)-L-threonine [generic compartment 1]. Genes: pdxA. EC 1.1.1.262
- alcohol dehydrogenase: NADP(+) + S-(hydroxymethyl)glutathione <=> NADPH + H(+) + S-formylglutathione [generic compartment 1]. Genes: frmA. EC 1.1.1.1, 1.1.1.284
- 3-isopropylmalate dehydrogenase: NADH + CO2 + 4-methyl-2-oxopentanoate <=> NAD(+) + (2R,3S)-3-isopropylmalate [generic compartment 1]. Genes: leuB. EC 1.1.1.85
- S-(hydroxymethyl)glutathione dehydrogenase: S-nitrosoglutathione + NADH + H(+) <=> NAD(+) + S-(hydroxysulfenamide)glutathione [generic compartment 1]. Genes: frmA. EC 1.1.1.284
- ketol-acid reductoisomerase (NADP(+)): (2R,3R)-2,3-dihydroxy-3-methylpentanoate + NADP(+) <=> NADPH + H(+) + (S)-2-ethyl-2-hydroxy-3-oxobutanoate [generic compartment 1]. Genes: ilvC. EC 1.1.1.86
- S-(hydroxymethyl)glutathione dehydrogenase: NADH + H(+) + S-formylglutathione <=> NAD(+) + S-(hydroxymethyl)glutathione [generic compartment 1]. Genes: frmA. EC 1.1.1.284, 1.1.1.1
- 1-deoxy-D-xylulose-5-phosphate reductoisomerase: NADP(+) + 2-C-methyl-D-erythritol 4-phosphate <=> NADPH + H(+) + 1-deoxy-D-xylulose 5-phosphate [generic compartment 1]. Genes: dxr. EC 1.1.1.267
- alcohol dehydrogenase: NADH + an aldehyde <=> NAD(+) + a primary alcohol [generic compartment 1]. Genes: frmA. EC 1.1.1.1
- alcohol dehydrogenase: a secondary alcohol + NAD(+) <=> NADH + a ketone [generic compartment 1]. Genes: frmA. EC 1.1.1.1
- alcohol dehydrogenase (NADP(+)): NADP(+) + a primary alcohol <=> NADPH + an aldehyde [generic compartment 1]. Genes: adhA. EC 1.1.1.2
- 3-oxoacyl-[acyl-carrier-protein] reductase: a 3-oxoacyl-[ACP] + NADPH <=> a (3R)-hydroxyacyl-[ACP] + NADP(+) [generic compartment 1]. Genes: fabG. EC 1.1.1.100
- glycerol-3-phosphate dehydrogenase: sn-glycerol 3-phosphate + a quinone <=> a quinol + dihydroxyacetone phosphate [generic compartment 1]. Genes: glpD. EC 1.1.5.3
- carbonyl reductase (NADPH): a secondary alcohol + NADP(+) <=> a ketone + NADPH [generic compartment 1]. Genes: slr0942. EC 1.1.1.184
- acetoacetyl-CoA reductase: NADP(+) + a (3R)-3-hydroxyacyl-CoA <=> NADPH + a 3-oxoacyl-CoA [generic compartment 1]. Genes: phaB. EC 1.1.1.36
- dihydroflavanol 4-reductase: NADP(+) + a (2R,3S,4S)-leucoanthocyanidin <=> NADPH + a (2R,3R)-dihydroflavonol [generic compartment 1]. Genes: dfrA. EC 1.1.1.219
- ketol-acid reductoisomerase (NADP(+)): (2S)-2-acetolactate + NADPH + H(+) <=> NADP(+) + (2R)-2,3-dihydroxy-3-methylbutanoate [generic compartment 1]. Genes: ilvC. EC 1.1.1.86
- isocitrate dehydrogenase (NADP(+)): NADP(+) + D-threo-isocitrate <=> 2-oxoglutarate + NADPH + CO2 [generic compartment 1]. Genes: icd. EC 1.1.1.42
- (S)-malate dehydrogenase (NAD(+), oxaloacetate-forming): NADH + H(+) + oxaloacetate <=> (S)-malate + NAD(+) [generic compartment 1]. Genes: mdh. EC 1.1.1.37
- 2-oxoglutarate reductase: NADH + 2-oxoglutarate + H(+) <=> (R)-2-hydroxyglutarate + NAD(+) [generic compartment 1]. Genes: serA. EC 1.1.1.399, 1.1.1.95
- glucose-6-phosphate dehydrogenase (NADP(+)): 6-phospho-D-glucono-1,5-lactone + NADPH + H(+) <=> D-glucose 6-phosphate + NADP(+) [generic compartment 1]. Genes: slr1843. EC 1.1.1.49
- 5-amino-6-(5-phosphoribosylamino)uracil reductase: 5-amino-6-(5-phospho-D-ribitylamino)uracil + NADP(+) <=> 5-amino-6-(5-phospho-D-ribosylamino)uracil + NADPH + H(+) [generic compartment 1]. Genes: ribD. EC 1.1.1.193
- glycerol-3-phosphate dehydrogenase [NAD(P)(+)]: NADH + H(+) + dihydroxyacetone phosphate <=> NAD(+) + sn-glycerol 3-phosphate [generic compartment 1]. Genes: gpsA. EC 1.1.1.94
- glycerol-3-phosphate dehydrogenase [NAD(P)(+)]: NADP(+) + sn-glycerol 3-phosphate <=> NADPH + H(+) + dihydroxyacetone phosphate [generic compartment 1]. Genes: gpsA. EC 1.1.1.94
